L-lysine biosynthesis via DAP pathway in Nonomuraea phyllanthi

Class: Amino-acid biosynthesis. Proteins placed by automatic annotation (unreviewed entries).

Sub-pathway: (S)-tetrahydrodipicolinate from L-aspartate
Step 1 of 4: aspartate kinase (EC 2.7.2.4). Genes: FH608_006960 (A0A5C4WSB9)
  L-aspartate + ATP = 4-phospho-L-aspartate + ADP [RHEA:23776]
Step 2 of 4: aspartate-semialdehyde dehydrogenase (EC 1.2.1.11). Genes: asd (FH608_006965, A0A5C4WT38)
  L-aspartate 4-semialdehyde + phosphate + NADP(+) = 4-phospho-L-aspartate + NADPH + H(+) [RHEA:24284]
Step 3 of 4: 4-hydroxy-tetrahydrodipicolinate synthase (EC 4.3.3.7). Genes: dapA (FH608_008980, A0A5C4WQT9), dapA (FH608_007120, A0A5C4WS99)
  L-aspartate 4-semialdehyde + pyruvate = (2S,4S)-4-hydroxy-2,3,4,5-tetrahydrodipicolinate + H2O + H(+) [RHEA:34171]
Step 4 of 4: 4-hydroxy-tetrahydrodipicolinate reductase (EC 1.17.1.8). Genes: dapB (FH608_045270, A0A5C4V7T1)
  (S)-2,3,4,5-tetrahydrodipicolinate + NAD(+) + H2O = (2S,4S)-4-hydroxy-2,3,4,5-tetrahydrodipicolinate + NADH + H(+) [RHEA:35323]
  (S)-2,3,4,5-tetrahydrodipicolinate + NADP(+) + H2O = (2S,4S)-4-hydroxy-2,3,4,5-tetrahydrodipicolinate + NADPH + H(+) [RHEA:35331]

Sub-pathway: LL-2,6-diaminopimelate from (S)-tetrahydrodipicolinate (succinylase route)
Step 1 of 3: 2,3,4,5-tetrahydropyridine-2,6-dicarboxylate N-succinyltransferase (EC 2.3.1.117). Genes: dapD (FH608_044610, A0A5C4V974)
  (S)-2,3,4,5-tetrahydrodipicolinate + succinyl-CoA + H2O = (S)-2-succinylamino-6-oxoheptanedioate + CoA [RHEA:17325]
Step 3 of 3: succinyl-diaminopimelate desuccinylase (EC 3.5.1.18). Genes: FH608_038340 (A0A5C4VS71)
  N-succinyl-(2S,6S)-2,6-diaminopimelate + H2O = (2S,6S)-2,6-diaminopimelate + succinate [RHEA:22608]

Sub-pathway: DL-2,6-diaminopimelate from LL-2,6-diaminopimelate
Step 1 of 1: diaminopimelate epimerase (EC 5.1.1.7). Genes: dapF (FH608_009370, A0A5C4WQB1)
  (2S,6S)-2,6-diaminopimelate = meso-2,6-diaminopimelate [RHEA:15393]

Sub-pathway: L-lysine from DL-2,6-diaminopimelate
Step 1 of 1: diaminopimelate decarboxylase (EC 4.1.1.20). Genes: lysA (FH608_001575, A0A5C4WUK1)
  meso-2,6-diaminopimelate + H(+) = L-lysine + CO2 [RHEA:15101]
